Organism: Mus musculus (translated from human by orthology)

Regulation collected from pathway and interaction resources:
Atoh7 (Transcription factor Atoh7) induces transcription of [this gene product] [ExTRI, GEREDB, SIGNOR; PMID 11156601, 11172005, 14623245, 17653051]
Sox2 represses transcription of [this gene product] [TRRUST, DoRothEA confidence D; PMID 20739473]

Target: Pou4f2
Identifier: Q63934
Protein name: POU domain, class 4, transcription factor 2